Transport, extracellular in Enterococcus faecalis ERR2221341 (part 2 of 2)
Subsystem of AGORA2 Enterococcus faecalis ERR2221341, a genome-scale metabolic model of Enterococcus faecalis ERR2221341, version 2.01. It holds 157 reactions and 156 genes.

73. Glycyl-L-methionine transport via ABC system
   ATP [cytosol] + Glycyl-L-methionine [extracellular space] + H2O [cytosol] => ADP [cytosol] + Glycyl-L-methionine [cytosol] + H+ [cytosol] + phosphate [cytosol]
   Genes: (ERR2221341.contigs.RAST.CDS.948 or ERR2221341.contigs.RAST.CDS.239) or (ERR2221341.contigs.RAST.CDS.241 or ERR2221341.contigs.RAST.CDS.950) or (ERR2221341.contigs.RAST.CDS.947 or ERR2221341.contigs.RAST.CDS.240) or (ERR2221341.contigs.RAST.CDS.2088 or ERR2221341.contigs.RAST.CDS.685 or ERR2221341.contigs.RAST.CDS.215 or ERR2221341.contigs.RAST.CDS.967 or ERR2221341.contigs.RAST.CDS.34 or ERR2221341.contigs.RAST.CDS.329 or ERR2221341.contigs.RAST.CDS.2364 or ERR2221341.contigs.RAST.CDS.951 or ERR2221341.contigs.RAST.CDS.1119 or ERR2221341.contigs.RAST.CDS.244)

74. Glycyl-L-phenylalanine transport via ABC system
   ATP [cytosol] + Glycylphenylalanine [extracellular space] + H2O [cytosol] => ADP [cytosol] + Glycylphenylalanine [cytosol] + H+ [cytosol] + phosphate [cytosol]
   Genes: (ERR2221341.contigs.RAST.CDS.948 or ERR2221341.contigs.RAST.CDS.239) or (ERR2221341.contigs.RAST.CDS.950 or ERR2221341.contigs.RAST.CDS.241) or (ERR2221341.contigs.RAST.CDS.240 or ERR2221341.contigs.RAST.CDS.947) or (ERR2221341.contigs.RAST.CDS.2088 or ERR2221341.contigs.RAST.CDS.215 or ERR2221341.contigs.RAST.CDS.685 or ERR2221341.contigs.RAST.CDS.2364 or ERR2221341.contigs.RAST.CDS.329 or ERR2221341.contigs.RAST.CDS.34 or ERR2221341.contigs.RAST.CDS.967 or ERR2221341.contigs.RAST.CDS.1119 or ERR2221341.contigs.RAST.CDS.244 or ERR2221341.contigs.RAST.CDS.951)

75. Glycyl-L-proline transport via ABC system
   ATP [cytosol] + Glycylproline [extracellular space] + H2O [cytosol] => ADP [cytosol] + Glycylproline [cytosol] + H+ [cytosol] + phosphate [cytosol]
   Genes: (ERR2221341.contigs.RAST.CDS.948 or ERR2221341.contigs.RAST.CDS.239) or (ERR2221341.contigs.RAST.CDS.950 or ERR2221341.contigs.RAST.CDS.241) or (ERR2221341.contigs.RAST.CDS.947 or ERR2221341.contigs.RAST.CDS.240) or (ERR2221341.contigs.RAST.CDS.215 or ERR2221341.contigs.RAST.CDS.685 or ERR2221341.contigs.RAST.CDS.2088 or ERR2221341.contigs.RAST.CDS.1119 or ERR2221341.contigs.RAST.CDS.244 or ERR2221341.contigs.RAST.CDS.951 or ERR2221341.contigs.RAST.CDS.2364 or ERR2221341.contigs.RAST.CDS.329 or ERR2221341.contigs.RAST.CDS.34 or ERR2221341.contigs.RAST.CDS.967)

76. Glycyl-L-tyrosine transport via ABC system
   ATP [cytosol] + Glycyl-L-tyrosine [extracellular space] + H2O [cytosol] => ADP [cytosol] + Glycyl-L-tyrosine [cytosol] + H+ [cytosol] + phosphate [cytosol]
   Genes: (ERR2221341.contigs.RAST.CDS.948 or ERR2221341.contigs.RAST.CDS.239) or (ERR2221341.contigs.RAST.CDS.241 or ERR2221341.contigs.RAST.CDS.950) or (ERR2221341.contigs.RAST.CDS.947 or ERR2221341.contigs.RAST.CDS.240) or (ERR2221341.contigs.RAST.CDS.951 or ERR2221341.contigs.RAST.CDS.1119 or ERR2221341.contigs.RAST.CDS.244 or ERR2221341.contigs.RAST.CDS.967 or ERR2221341.contigs.RAST.CDS.34 or ERR2221341.contigs.RAST.CDS.329 or ERR2221341.contigs.RAST.CDS.2364 or ERR2221341.contigs.RAST.CDS.685 or ERR2221341.contigs.RAST.CDS.215 or ERR2221341.contigs.RAST.CDS.2088)

77. Glycine Reversible Transport via Proton Symport
   Glycine [extracellular space] + H+ [extracellular space] <=> Glycine [cytosol] + H+ [cytosol]

78. guanine transport in via proton symport
   Guanine [extracellular space] + H+ [extracellular space] => Guanine [cytosol] + H+ [cytosol]

79. H2O Transport via Diffusion
   H2O [extracellular space] <=> H2O [cytosol]

80. Heme transport via ABC system, EC 3.6.3.41
   ATP [cytosol] + H2O [cytosol] + Protoheme [extracellular space] => ADP [cytosol] + H+ [cytosol] + Protoheme [cytosol] + phosphate [cytosol]

81. Mercury (Hg+2) ABC transporter
   ATP [cytosol] + H2O [cytosol] + Hg2+ [cytosol] => ADP [cytosol] + H+ [cytosol] + Hg2+ [extracellular space] + phosphate [cytosol]
   Genes: ERR2221341.contigs.RAST.CDS.1465 or ERR2221341.contigs.RAST.CDS.376 or ERR2221341.contigs.RAST.CDS.2049 or ERR2221341.contigs.RAST.CDS.520 or ERR2221341.contigs.RAST.CDS.275

82. L-histidine reversible transport via proton symport
   H+ [extracellular space] + L-histidine [extracellular space] <=> H+ [cytosol] + L-histidine [cytosol]

83. Hypoxanthine Transport
   Hypoxanthine [extracellular space] <=> Hypoxanthine [cytosol]
   Genes: ERR2221341.contigs.RAST.CDS.767 or ERR2221341.contigs.RAST.CDS.84

84. L-isoleucine reversible transport via proton symport
   H+ [extracellular space] + L-isoleucine [extracellular space] <=> H+ [cytosol] + L-isoleucine [cytosol]
   Genes: ERR2221341.contigs.RAST.CDS.997

85. lactose transport via ABC system (import)
   ATP [cytosol] + H2O [cytosol] + Lactose [extracellular space] => ADP [cytosol] + H+ [cytosol] + Lactose [cytosol] + phosphate [cytosol]

86. L-leucine reversible transport via proton symport
   H+ [extracellular space] + L-leucine [extracellular space] <=> H+ [cytosol] + L-leucine [cytosol]
   Genes: ERR2221341.contigs.RAST.CDS.997

87. L-lysine reversible transport via proton symport
   H+ [extracellular space] + L-lysine [extracellular space] <=> H+ [cytosol] + L-lysine [cytosol]

88. L-Lactate Reversible Transport via Proton Symport
   H+ [extracellular space] + L-lactate [extracellular space] <=> H+ [cytosol] + L-lactate [cytosol]

89. maltohexaose transport via ABC system
   ATP [cytosol] + H2O [cytosol] + Maltohexaose [extracellular space] => ADP [cytosol] + H+ [cytosol] + Maltohexaose [cytosol] + phosphate [cytosol]
   Genes: ERR2221341.contigs.RAST.CDS.1995 or ERR2221341.contigs.RAST.CDS.1994 or ERR2221341.contigs.RAST.CDS.1996

90. Maltotriose transport via ABC system, EC 3.6.3
   ATP [cytosol] + H2O [cytosol] + maltotriose [extracellular space] => ADP [cytosol] + H+ [cytosol] + maltotriose [cytosol] + phosphate [cytosol]
   Genes: ERR2221341.contigs.RAST.CDS.1994 and ERR2221341.contigs.RAST.CDS.1995 and unknown gene and ERR2221341.contigs.RAST.CDS.1996

91. maltose transport via ABC system, EC 3.6.3.19
   ATP [cytosol] + H2O [cytosol] + Maltose [extracellular space] => ADP [cytosol] + H+ [cytosol] + Maltose [cytosol] + phosphate [cytosol]
   Genes: (ERR2221341.contigs.RAST.CDS.552 and ERR2221341.contigs.RAST.CDS.550 and ERR2221341.contigs.RAST.CDS.551) or ERR2221341.contigs.RAST.CDS.459 or (ERR2221341.contigs.RAST.CDS.1996 and ERR2221341.contigs.RAST.CDS.1994 and ERR2221341.contigs.RAST.CDS.1995)

92. maltose transport via PEP:Pyr PTS
   Maltose [extracellular space] + Phosphoenolpyruvate [cytosol] => Maltose 6-phosphate [cytosol] + Pyruvate [cytosol]
   Genes: (ERR2221341.contigs.RAST.CDS.440 or ERR2221341.contigs.RAST.CDS.1150) and unknown gene and ERR2221341.contigs.RAST.CDS.1370 and (ERR2221341.contigs.RAST.CDS.1150 or ERR2221341.contigs.RAST.CDS.440)

93. L-malate reversible transport via proton symport
   H+ [extracellular space] + L-malate [extracellular space] <=> H+ [cytosol] + L-malate [cytosol]

94. mannose transport via ABC transporter
   ATP [cytosol] + H2O [cytosol] + D-Mannose [extracellular space] => ADP [cytosol] + H+ [cytosol] + D-Mannose [cytosol] + phosphate [cytosol]

95. D-mannose transport via PEP:Pyr PTS
   D-Mannose [extracellular space] + Phosphoenolpyruvate [cytosol] => D-Mannose 6-phosphate [cytosol] + Pyruvate [cytosol]
   Genes: (ERR2221341.contigs.RAST.CDS.1155 or ERR2221341.contigs.RAST.CDS.2473 or ERR2221341.contigs.RAST.CDS.830 or ERR2221341.contigs.RAST.CDS.695) or (ERR2221341.contigs.RAST.CDS.1370 and (ERR2221341.contigs.RAST.CDS.2476 or ERR2221341.contigs.RAST.CDS.1157 or ERR2221341.contigs.RAST.CDS.691) and (ERR2221341.contigs.RAST.CDS.693 or ERR2221341.contigs.RAST.CDS.1157 or ERR2221341.contigs.RAST.CDS.1273 or ERR2221341.contigs.RAST.CDS.2475 or ERR2221341.contigs.RAST.CDS.1158) and (ERR2221341.contigs.RAST.CDS.1156 or ERR2221341.contigs.RAST.CDS.2474 or ERR2221341.contigs.RAST.CDS.694 or ERR2221341.contigs.RAST.CDS.831) and unknown gene)

96. L-methionyl-L-alanine transport via ABC system
   ATP [cytosol] + H2O [cytosol] + L-methionyl-L-alanine [extracellular space] => ADP [cytosol] + H+ [cytosol] + L-methionyl-L-alanine [cytosol] + phosphate [cytosol]
   Genes: (ERR2221341.contigs.RAST.CDS.948 or ERR2221341.contigs.RAST.CDS.239) or (ERR2221341.contigs.RAST.CDS.950 or ERR2221341.contigs.RAST.CDS.241) or (ERR2221341.contigs.RAST.CDS.947 or ERR2221341.contigs.RAST.CDS.240) or (ERR2221341.contigs.RAST.CDS.951 or ERR2221341.contigs.RAST.CDS.1119 or ERR2221341.contigs.RAST.CDS.244 or ERR2221341.contigs.RAST.CDS.967 or ERR2221341.contigs.RAST.CDS.329 or ERR2221341.contigs.RAST.CDS.34 or ERR2221341.contigs.RAST.CDS.2364 or ERR2221341.contigs.RAST.CDS.685 or ERR2221341.contigs.RAST.CDS.215 or ERR2221341.contigs.RAST.CDS.2088)

97. D-methionine transport via ABC system
   ATP [cytosol] + H2O [cytosol] + D-Methionine [extracellular space] => ADP [cytosol] + H+ [cytosol] + D-Methionine [cytosol] + phosphate [cytosol]
   Genes: unknown gene and (ERR2221341.contigs.RAST.CDS.2589 or ERR2221341.contigs.RAST.CDS.845 or ERR2221341.contigs.RAST.CDS.1546) and (ERR2221341.contigs.RAST.CDS.1545 or ERR2221341.contigs.RAST.CDS.2590)

98. L-methionine S-oxide transport via ABC system
   ATP [cytosol] + H2O [cytosol] + L-Methionine Sulfoxide [extracellular space] => ADP [cytosol] + H+ [cytosol] + L-Methionine Sulfoxide [cytosol] + phosphate [cytosol]
   Genes: unknown gene and (ERR2221341.contigs.RAST.CDS.2590 or ERR2221341.contigs.RAST.CDS.1545) and (ERR2221341.contigs.RAST.CDS.2589 or ERR2221341.contigs.RAST.CDS.845 or ERR2221341.contigs.RAST.CDS.1546)

99. L-methionine R-oxide transport via ABC system
   ATP [cytosol] + H2O [cytosol] + L-methionine-R-sulfoxide [extracellular space] => ADP [cytosol] + H+ [cytosol] + L-methionine-R-sulfoxide [cytosol] + phosphate [cytosol]
   Genes: unknown gene and (ERR2221341.contigs.RAST.CDS.1546 or ERR2221341.contigs.RAST.CDS.2589 or ERR2221341.contigs.RAST.CDS.845) and (ERR2221341.contigs.RAST.CDS.2590 or ERR2221341.contigs.RAST.CDS.1545)

100. L-methionine transport via ABC system
   ATP [cytosol] + H2O [cytosol] + L-methionine [extracellular space] => ADP [cytosol] + H+ [cytosol] + L-methionine [cytosol] + phosphate [cytosol]
   Genes: unknown gene and (ERR2221341.contigs.RAST.CDS.1545 or ERR2221341.contigs.RAST.CDS.2590) and (ERR2221341.contigs.RAST.CDS.1546 or ERR2221341.contigs.RAST.CDS.845 or ERR2221341.contigs.RAST.CDS.2589)

101. Menaquinone Secretion/ Uptake (Menaquinone 8)
   Menaquinone 8 [cytosol] <=> Menaquinone 8 [extracellular space]

102. mannitol transport via PEP:Pyr PTS
   D-Mannitol [extracellular space] + Phosphoenolpyruvate [cytosol] => D-Mannitol 1-phosphate [cytosol] + Pyruvate [cytosol]
   Genes: unknown gene and (ERR2221341.contigs.RAST.CDS.1227 or ERR2221341.contigs.RAST.CDS.1223) and (ERR2221341.contigs.RAST.CDS.1227 or ERR2221341.contigs.RAST.CDS.1223) and ERR2221341.contigs.RAST.CDS.1370 and (ERR2221341.contigs.RAST.CDS.1225 or ERR2221341.contigs.RAST.CDS.1228)

103. manganese transport via ABC system, EC 3.6.3.35
   ATP [cytosol] + H2O [cytosol] + Mn2+ [extracellular space] => ADP [cytosol] + H+ [cytosol] + Mn2+ [cytosol] + phosphate [cytosol]
   Genes: ERR2221341.contigs.RAST.CDS.2583 and ERR2221341.contigs.RAST.CDS.2584 and ERR2221341.contigs.RAST.CDS.2585 and unknown gene

104. manganese transport in via proton symport
   H+ [extracellular space] + Mn2+ [extracellular space] => H+ [cytosol] + Mn2+ [cytosol]
   Genes: ERR2221341.contigs.RAST.CDS.37 or ERR2221341.contigs.RAST.CDS.2429

105. Menaquinone 7 secretion
   Menaquinone 7 [cytosol] => Menaquinone 7 [extracellular space]

106. Transport of Thf, Extracellular
   5-Methyltetrahydrofolate [cytosol] => 5-Methyltetrahydrofolate [extracellular space]

107. Nicotinic acid transport by proton symport reversible
   H+ [cytosol] + Nicotinate [cytosol] <=> H+ [extracellular space] + Nicotinate [extracellular space]

108. Sodium Proton Antiporter (H:Na Is 1:1)
   H+ [extracellular space] + Sodium [cytosol] <=> H+ [cytosol] + Sodium [extracellular space]
   Genes: (ERR2221341.contigs.RAST.CDS.522 or ERR2221341.contigs.RAST.CDS.2150) or ((ERR2221341.contigs.RAST.CDS.522 or ERR2221341.contigs.RAST.CDS.2150) and unknown gene)

109. Transport of Ammonium ion, EC 3.2.1.18
   Ammonium [extracellular space] <=> Ammonium [cytosol]

110. nitrite transport in via proton symport, reversible
   H+ [extracellular space] + Nitrite [extracellular space] <=> H+ [cytosol] + Nitrite [cytosol]
   Genes: ERR2221341.contigs.RAST.CDS.658 or ERR2221341.contigs.RAST.CDS.1093

111. nitrate transport via ABC system
   ATP [cytosol] + H2O [cytosol] + Nitrate [extracellular space] => ADP [cytosol] + H+ [cytosol] + Nitrate [cytosol] + phosphate [cytosol]

112. O2 transport in via diffusion
   O2 [extracellular space] => O2 [cytosol]

113. Octadecanoate transport via proton symport
   H+ [extracellular space] + octadecanoate (n-C18:0) [extracellular space] => H+ [cytosol] + octadecanoate (n-C18:0) [cytosol]

114. Lead (Pb+2) ABC transporter
   ATP [cytosol] + H2O [cytosol] + Lead [cytosol] => ADP [cytosol] + H+ [cytosol] + Lead [extracellular space] + phosphate [cytosol]
   Genes: ERR2221341.contigs.RAST.CDS.2049 or ERR2221341.contigs.RAST.CDS.520 or ERR2221341.contigs.RAST.CDS.275 or ERR2221341.contigs.RAST.CDS.376 or ERR2221341.contigs.RAST.CDS.1465

115. L-phenylalanine reversible transport via proton symport
   H+ [extracellular space] + L-phenylalanine [extracellular space] <=> H+ [cytosol] + L-phenylalanine [cytosol]

116. phosphate transport via ABC system, EC 3.6.3.27
   ATP [cytosol] + H2O [cytosol] + phosphate [extracellular space] => ADP [cytosol] + H+ [cytosol] + 2 phosphate [cytosol]
   Genes: (ERR2221341.contigs.RAST.CDS.2325 or ERR2221341.contigs.RAST.CDS.2324) and (ERR2221341.contigs.RAST.CDS.2328 or ERR2221341.contigs.RAST.CDS.2275) and ERR2221341.contigs.RAST.CDS.2326 and ERR2221341.contigs.RAST.CDS.2327

117. Transport of Orthophosphate, EC 3.2.1.18
   H+ [extracellular space] + phosphate [extracellular space] <=> H+ [cytosol] + phosphate [cytosol]
   Genes: ERR2221341.contigs.RAST.CDS.1598

118. Pantothenate transport via ECF transporter
   ATP [cytosol] + H2O [cytosol] + (R)-Pantothenate [extracellular space] => ADP [cytosol] + H+ [cytosol] + phosphate [cytosol] + (R)-Pantothenate [cytosol]

119. Diphosphate export via proton symport
   H+ [cytosol] + Diphosphate [cytosol] => H+ [extracellular space] + Diphosphate [extracellular space]
   Genes: ERR2221341.contigs.RAST.CDS.1598

120. L-proline transport via ABC system
   ATP [cytosol] + H2O [cytosol] + L-proline [extracellular space] => ADP [cytosol] + H+ [cytosol] + phosphate [cytosol] + L-proline [cytosol]
   Genes: ERR2221341.contigs.RAST.CDS.1334 or ERR2221341.contigs.RAST.CDS.1335

121. Putrescine-ABC transport, EC 3.6.3.31
   ATP [cytosol] + H2O [cytosol] + Putrescine [extracellular space] => ADP [cytosol] + H+ [cytosol] + phosphate [cytosol] + Putrescine [cytosol]
   Genes: (ERR2221341.contigs.RAST.CDS.1872 or ERR2221341.contigs.RAST.CDS.2621 or ERR2221341.contigs.RAST.CDS.1443) and (ERR2221341.contigs.RAST.CDS.1440 or ERR2221341.contigs.RAST.CDS.1871) and unknown gene and (ERR2221341.contigs.RAST.CDS.1869 or ERR2221341.contigs.RAST.CDS.1441) and (ERR2221341.contigs.RAST.CDS.1442 or ERR2221341.contigs.RAST.CDS.1870) and unknown genes

122. Pyridoxamine transport via ECF transporter
   ATP [cytosol] + H2O [cytosol] + Pyridoxamine [extracellular space] => ADP [cytosol] + H+ [cytosol] + phosphate [cytosol] + Pyridoxamine [cytosol]

123. Pyridoxine transport via ECF transporter
   ATP [cytosol] + H2O [cytosol] + Pyridoxine [extracellular space] => ADP [cytosol] + H+ [cytosol] + phosphate [cytosol] + Pyridoxine [cytosol]

124. Pyridoxal transport via ECF transporter
   ATP [cytosol] + H2O [cytosol] + Pyridoxal [extracellular space] => ADP [cytosol] + H+ [cytosol] + phosphate [cytosol] + Pyridoxal [cytosol]

125. Ubiquinone-8 uptake via ABC transporter
   ATP [cytosol] + H2O [cytosol] + Ubiquinone-8 [extracellular space] => ADP [cytosol] + H+ [cytosol] + phosphate [cytosol] + Ubiquinone-8 [cytosol]

126. riboflavin transport in via proton symport reversible
   H+ [extracellular space] + Riboflavin [extracellular space] <=> H+ [cytosol] + Riboflavin [cytosol]
   Genes: ERR2221341.contigs.RAST.CDS.2118

127. salicin transport via PEP:Pyr PTS
   Phosphoenolpyruvate [cytosol] + Salicin [extracellular space] => Pyruvate [cytosol] + Salicin 6-phosphate [cytosol]
   Genes: ERR2221341.contigs.RAST.CDS.1370 and (ERR2221341.contigs.RAST.CDS.547 or ERR2221341.contigs.RAST.CDS.2183 or ERR2221341.contigs.RAST.CDS.1487) and unknown gene and (ERR2221341.contigs.RAST.CDS.547 or ERR2221341.contigs.RAST.CDS.2183 or ERR2221341.contigs.RAST.CDS.1487) and (ERR2221341.contigs.RAST.CDS.547 or ERR2221341.contigs.RAST.CDS.2183 or ERR2221341.contigs.RAST.CDS.1487)

128. D sorbitol transport via PEPPyr PTS
   Phosphoenolpyruvate [cytosol] + D-glucitol [extracellular space] => Pyruvate [cytosol] + D-Sorbitol 6-phosphate [cytosol]
   Genes: ERR2221341.contigs.RAST.CDS.1370 and ERR2221341.contigs.RAST.CDS.1203 and ERR2221341.contigs.RAST.CDS.1201 and ERR2221341.contigs.RAST.CDS.1202 and unknown gene

129. L-serine reversible transport via proton symport
   H+ [extracellular space] + L-serine [extracellular space] <=> H+ [cytosol] + L-serine [cytosol]

130. sulfate transport in via proton symport
   H+ [extracellular space] + sulfate [extracellular space] <=> H+ [cytosol] + sulfate [cytosol]
   Genes: ERR2221341.contigs.RAST.CDS.721 or ERR2221341.contigs.RAST.CDS.230

131. spermidine transport via ABC system, EC 3.6.3.31
   ATP [cytosol] + H2O [cytosol] + Spermidine [extracellular space] => ADP [cytosol] + H+ [cytosol] + phosphate [cytosol] + Spermidine [cytosol]
   Genes: unknown gene and (ERR2221341.contigs.RAST.CDS.1441 or ERR2221341.contigs.RAST.CDS.1869) and (ERR2221341.contigs.RAST.CDS.1870 or ERR2221341.contigs.RAST.CDS.1442) and unknown genes and (ERR2221341.contigs.RAST.CDS.2621 or ERR2221341.contigs.RAST.CDS.1443 or ERR2221341.contigs.RAST.CDS.1872) and (ERR2221341.contigs.RAST.CDS.1440 or ERR2221341.contigs.RAST.CDS.1871)

132. succinate transport via proton symport
   H+ [extracellular space] + Succinate [extracellular space] <=> H+ [cytosol] + Succinate [cytosol]

133. sucrose transport via PEP:Pyr PTS, EC 2.7.1.69
   Phosphoenolpyruvate [cytosol] + Sucrose [extracellular space] => Pyruvate [cytosol] + Sucrose 6-phosphate [cytosol]
   Genes: (ERR2221341.contigs.RAST.CDS.1605 or ERR2221341.contigs.RAST.CDS.2177) and ERR2221341.contigs.RAST.CDS.1370 and (ERR2221341.contigs.RAST.CDS.2177 or ERR2221341.contigs.RAST.CDS.1605) and unknown gene

134. Tetrahydrofolate secretion
   5,6,7,8-Tetrahydrofolate [cytosol] => 5,6,7,8-Tetrahydrofolate [extracellular space]

135. thiamine transport via ABC system
   ATP [cytosol] + H2O [cytosol] + Thiamin [extracellular space] => ADP [cytosol] + H+ [cytosol] + phosphate [cytosol] + Thiamin [cytosol]
   Genes: unknown gene and ERR2221341.contigs.RAST.CDS.175 and ERR2221341.contigs.RAST.CDS.174

136. Thiamine Transport in via Proton Antiport
   H+ [cytosol] + Thiamin [extracellular space] <=> H+ [extracellular space] + Thiamin [cytosol]
   Genes: ERR2221341.contigs.RAST.CDS.64

137. L-threonine reversible transport via proton symport
   H+ [extracellular space] + L-threonine [extracellular space] <=> H+ [cytosol] + L-threonine [cytosol]

138. Trimethylamine N-oxide transport via proton symport, reversible
   H+ [extracellular space] + Trimethylamine N-oxide [extracellular space] <=> H+ [cytosol] + Trimethylamine N-oxide [cytosol]

139. Trimethylamine transport via proton symport, reversible
   H+ [extracellular space] + trimethylamine [extracellular space] <=> H+ [cytosol] + trimethylamine [cytosol]

140. trehalose transport via PEP:Pyr PTS, EC 2.7.1.69
   Phosphoenolpyruvate [cytosol] + Trehalose [extracellular space] => Pyruvate [cytosol] + alpha,alpha-Trehalose 6-phosphate [cytosol]
   Genes: unknown gene and ERR2221341.contigs.RAST.CDS.560 and ERR2221341.contigs.RAST.CDS.560 and ERR2221341.contigs.RAST.CDS.1370

141. L-tryptophan reversible transport via proton symport
   H+ [extracellular space] + L-tryptophan [extracellular space] <=> H+ [cytosol] + L-tryptophan [cytosol]

142. Tyramine transport in via proton symport reversible
   H+ [extracellular space] + Tyramine [extracellular space] <=> H+ [cytosol] + Tyramine [cytosol]

143. L-tyrosine reversible transport via proton symport
   H+ [extracellular space] + L-tyrosine [extracellular space] <=> H+ [cytosol] + L-tyrosine [cytosol]

144. uracil transport in via proton symport
   H+ [extracellular space] + uracil [extracellular space] => H+ [cytosol] + uracil [cytosol]
   Genes: ERR2221341.contigs.RAST.CDS.64 or ERR2221341.contigs.RAST.CDS.2290

145. L-valine reversible transport via proton symport
   H+ [extracellular space] + L-valine [extracellular space] <=> H+ [cytosol] + L-valine [cytosol]
   Genes: ERR2221341.contigs.RAST.CDS.997

146. xanthine transport in via proton symport
   H+ [extracellular space] + Xanthine [extracellular space] => H+ [cytosol] + Xanthine [cytosol]
   Genes: ERR2221341.contigs.RAST.CDS.1664

147. zinc transport via ABC system, EC 3.6.3.5
   ATP [cytosol] + H2O [cytosol] + Zinc [extracellular space] => ADP [cytosol] + H+ [cytosol] + phosphate [cytosol] + Zinc [cytosol]
   Genes: ERR2221341.contigs.RAST.CDS.1123 and ERR2221341.contigs.RAST.CDS.1124 and ERR2221341.contigs.RAST.CDS.1125

148. Major Facilitator (Mfs) Tcdb:2.A.18.6.3
   L-glutamate [extracellular space] + Sodium [extracellular space] => L-glutamate [cytosol] + Sodium [cytosol]
   Genes: ERR2221341.contigs.RAST.CDS.487

149. Major Facilitator(MFS) TCDB:2.A.1.14.6
   Chloride [extracellular space] <=> Chloride [cytosol]
   Genes: ERR2221341.contigs.RAST.CDS.718

150. Copper transport via ABC system, EC 3.6.3.4
   ATP [cytosol] + Cu2+ [extracellular space] + H2O [cytosol] => ADP [cytosol] + Cu2+ [cytosol] + H+ [cytosol] + phosphate [cytosol]
   Genes: ERR2221341.contigs.RAST.CDS.520 or ERR2221341.contigs.RAST.CDS.275 or ERR2221341.contigs.RAST.CDS.2049 or ERR2221341.contigs.RAST.CDS.1465 or ERR2221341.contigs.RAST.CDS.376

151. Copper export via ATPase, EC 3.6.3, 3.6.3.4
   ATP [cytosol] + Cu2+ [cytosol] + H2O [cytosol] => ADP [cytosol] + Cu2+ [extracellular space] + H+ [cytosol] + phosphate [cytosol]
   Genes: ERR2221341.contigs.RAST.CDS.275 or ERR2221341.contigs.RAST.CDS.520 or ERR2221341.contigs.RAST.CDS.2049 or ERR2221341.contigs.RAST.CDS.1465 or ERR2221341.contigs.RAST.CDS.376

152. potassium transport via uniport reversible (facilitated diffusion)
   potassium [extracellular space] <=> potassium [cytosol]

153. potassium proton antiporter irreversible
   H+ [extracellular space] + potassium [cytosol] => H+ [cytosol] + potassium [extracellular space]
   Genes: ERR2221341.contigs.RAST.CDS.523 or ERR2221341.contigs.RAST.CDS.792

154. magnesium transport via ABC system, EC 3.6.3.2
   ATP [cytosol] + H2O [cytosol] + magnesium [extracellular space] => ADP [cytosol] + H+ [cytosol] + magnesium [cytosol] + phosphate [cytosol]

155. magnesium transport in/out via permease (no H+)
   magnesium [cytosol] <=> magnesium [extracellular space]
   Genes: ERR2221341.contigs.RAST.CDS.412

156. D-ribose transport out via ABC system
   ATP [cytosol] + H2O [cytosol] + D-ribose [cytosol] => ADP [cytosol] + H+ [cytosol] + phosphate [cytosol] + D-ribose [extracellular space]
   Genes: ERR2221341.contigs.RAST.CDS.762 and unknown genes

157. D-ribose transport via ABC system, EC 3.6.3.17
   ATP [cytosol] + H2O [cytosol] + D-ribose [extracellular space] => ADP [cytosol] + H+ [cytosol] + phosphate [cytosol] + D-ribose [cytosol]
   Genes: (ERR2221341.contigs.RAST.CDS.762 and unknown genes or ERR2221341.contigs.RAST.CDS.763